XMP biosynthesis via de novo pathway in Fibrella aestuarina BUZ 2

Class: Purine metabolism. Proteins placed by automatic annotation (unreviewed entries).

Sub-pathway: XMP from IMP
Step 1 of 1: IMP dehydrogenase (EC 1.1.1.205). Genes: guaB (FAES_2201, I0K7V7)
  IMP + NAD(+) + H2O = XMP + NADH + H(+) [RHEA:11708]
